Molybdopterin biosynthesis in Rubrobacter marinus

Class: Cofactor biosynthesis. Proteins placed by automatic annotation (unreviewed entries).

Member: molybdopterin molybdotransferase (EC 2.10.1.1). Genes: GBA65_03595 (A0A6G8PTJ0)
  adenylyl-molybdopterin + molybdate = Mo-molybdopterin + AMP + H(+) [RHEA:35047]
Member: GTP 3',8-cyclase (EC 4.1.99.22). Genes: moaA (GBA65_13435, A0A6G8PYY5)
  GTP + AH2 + S-adenosyl-L-methionine = (8S)-3',8-cyclo-7,8-dihydroguanosine 5'-triphosphate + 5'-deoxyadenosine + L-methionine + A + H(+) [RHEA:49576]
Member: cyclic pyranopterin monophosphate synthase (EC 4.6.1.17). Genes: moaC (GBA65_06760, A0A6G8PVM2)
  (8S)-3',8-cyclo-7,8-dihydroguanosine 5'-triphosphate = cyclic pyranopterin phosphate + diphosphate [RHEA:49580]
Other members. Genes: GBA65_12510 (A0A6G8PYG4), moaD (GBA65_18665, A0A6G8Q1K8)
